# D-Amino acid metabolism - Geothrix sp. PMB-07
KEGG pathway gep00470
Organism: Geothrix sp. PMB-07 (Prokaryotes > Bacteria > Acidobacteriota > Geothrix)
Projected from a reference pathway through KEGG orthologs, so not all of it need apply to this organism.
Only part of this genome's gene assignments is listed here.
Class: Metabolism > Metabolism of other amino acids

[Reactions]
- L-Alanine <=> D-Alanine (R00401, EC 5.1.1.1). Catalysed by alanine racemase: alr (Q9293_08735).
- D-Glutamine => D-Glutamate. D-Glutamine + H2O <=> D-Glutamate + Ammonia (R01579, EC 3.5.1.2). Catalysed by glutaminase: Q9293_03035; phosphoribosylformylglycinamidine synthase subunit PurQ / glutaminase: purQ (Q9293_05505).
- D-Glutamate => UDP-N-acetylmuramoyl-L-alanyl-D-glutamate. ATP + UDP-N-acetylmuramoyl-L-alanine + D-Glutamate <=> ADP + Orthophosphate + UDP-N-acetylmuramoyl-L-alanyl-D-glutamate (R02783, EC 6.3.2.9). Catalysed by UDP-N-acetylmuramoylalanine--D-glutamate ligase: murD (Q9293_10735).
- L-Glutamate <=> D-Glutamate (R00260, EC 5.1.1.3). Catalysed by glutamate racemase: murI (Q9293_17895).
